Organism: Homo sapiens
Modification: phosphorylation
Evidence: text mining, prediction, high-throughput screens or automatic expansion of pathway diagrams; not curated as such by hand; the effect may be indirect

Proteins and sites reported downstream:
RPS6: Ser236 [REACH; PMID 30902093]; Ser244 [REACH; PMID 30902093]

Upstream protein: DRAM1
Protein name: DNA damage-regulated autophagy modulator protein 1